EMBL GEMs Alicycliphilus denitrificans K601: Cysteine Metabolism
Organism: Alicycliphilus denitrificans K601
13 reactions and 19 genes.
The model file names no subsystems; reactions are grouped by the subsystem or pathway that their identifiers have in BiGG, VMH, KEGG or MetaCyc, so a group may be only a fragment of its pathway.

1. Alanyl aminopeptidase (cys-gly), EC 3.4.13.18
   Cys-Gly + H2O → L-Cysteine + Glycine  (cytosol)
   Genes: WP_013519003.1 or WP_013519037.1 or WP_013722729.1

2. Cysteine synthase  Thiosulfate, EC 2.5.1.47, 2.5.1.49, 4.2.99.8
   O-Acetyl-L-serine + Reduced thioredoxin + Thiosulfate ⇌ Acetate + L-Cysteine + H+ + Sulfite + Oxidized thioredoxin  (cytosol)
   Genes: WP_013723011.1

3. Cysteine Desulfhydrase, EC 4.4.1.8
   L-Cysteine + H2O → Hydrogen sulfide + Ammonium + Pyruvate  (cytosol)
   Genes: WP_013519368.1 or WP_013721652.1

4. Cysteine synthase, EC 2.5.1.65
   O-Acetyl-L-serine + Hydrogen sulfide → Acetate + L-Cysteine + H+  (cytosol)
   Genes: WP_013518764.1 or WP_013519642.1 or WP_013722757.1 or WP_013723011.1

5. Cysteine desulfurase
   L-Cysteine → L-Alanine + Sulfur  (cytosol)
   Genes: WP_013519037.1

6. Cysteine synthase, EC 2.5.1.47, 2.5.1.65
   O-Acetyl-L-serine + Hydrogen sulfide → Acetate + L-Cysteine  (cytosol)
   Genes: WP_013723011.1

7. Sulfate adenyltransferase, EC 2.7.7.4
   ATP + GTP + H2O + Sulfate → Adenosine 5'-phosphosulfate + GDP + Phosphate + Diphosphate  (cytosol)
   Genes: WP_013517320.1

8. Adenylyl-sulfate kinase, EC 2.7.1.25
   Adenosine 5'-phosphosulfate + ATP → ADP + H+ + 3'-Phosphoadenylyl sulfate  (cytosol)
   Genes: WP_013721401.1

9. Phosphoadenylyl-sulfate reductase (thioredoxin), EC 1.8.4.8
   3'-Phosphoadenylyl sulfate + Reduced thioredoxin → 2 H+ + Adenosine 3',5'-bisphosphate + Sulfite + Oxidized thioredoxin  (cytosol)
   Genes: WP_013518597.1 or WP_013519303.1 or WP_013722529.1 or (WP_013518597.1 and WP_013722529.1) or (WP_013519303.1 and WP_013722529.1) or (WP_013520872.1 and WP_013722529.1)

10. 3',5'-bisphosphate nucleotidase, EC 3.1.3.7
   H2O + Adenosine 3',5'-bisphosphate → AMP + Phosphate  (cytosol)

11. Phosphoadenylyl-sulfate reductase (glutaredoxin), EC 1.8.4.8
   Glutaredoxin (reduced) + 3'-Phosphoadenylyl sulfate → Glutaredoxin (oxidized) + 2 H+ + Adenosine 3',5'-bisphosphate + Sulfite  (cytosol)
   Genes: WP_013517822.1 or WP_013721535.1 or WP_013722529.1 or (WP_013517822.1 and WP_013722529.1) or (WP_013721535.1 and WP_013722529.1)

12. Serine O-acetyltransferase, EC 2.3.1.30
   Acetyl-CoA + L-Serine ⇌ O-Acetyl-L-serine + CoA  (cytosol)
   Genes: WP_013722893.1

13. O-acetyl-L-serine sulfhydrylase, EC 2.5.1.47
   O-Acetyl-L-serine + Thiosulfate → Acetate + S-Sulfo-L-cysteine  (cytosol)
   Genes: WP_013519642.1 or WP_013520632.1 or WP_013723011.1

Genes: WP_013721401.1, WP_013723011.1, WP_013519003.1, WP_013519037.1, WP_013722729.1, WP_013519368.1, WP_013721652.1, WP_013518764.1, WP_013519642.1, WP_013722757.1, WP_013518597.1, WP_013519303.1, WP_013722529.1, WP_013520872.1, WP_013517822.1, WP_013721535.1, WP_013517320.1, WP_013722893.1, WP_013520632.1